Hexose metabolism in Nonomuraea diastatica

Class: Carbohydrate metabolism. Proteins placed by automatic annotation (unreviewed entries).

Member: aldose 1-epimerase (EC 5.1.3.3). Genes: E1294_17100 (A0A4R4WSR0)
  alpha-D-glucose = beta-D-glucose [RHEA:10264]
